L-kynurenine degradation in Algibacter marinivivus

Class: Amino-acid degradation. Proteins placed by automatic annotation (unreviewed entries).

Sub-pathway: L-alanine and anthranilate from L-kynurenine
Step 1 of 1: kynureninase (EC 3.7.1.3). Genes: kynU (DIS18_13665, A0A2U2X270)
  L-kynurenine + H2O = anthranilate + L-alanine + H(+) [RHEA:16813]
  3-hydroxy-L-kynurenine + H2O = 3-hydroxyanthranilate + L-alanine + H(+) [RHEA:25143]
